phosphatidylserine and phosphatidylethanolamine biosynthesis I

Organism: Zea mays HP301
Source: MaizeGDB_E2P2_HP301 E2P2 pathway table (computationally predicted pathway/genome database)

Identifier: PWY-5669
Pathway class: Phosphatidylethanolamine Biosynthesis; Phosphatidylserine Biosynthesis
Linked pathways: glycerone phosphate -> glycolysis I (from glucose 6-phosphate); a CDP-diacylglycerol -> CDP-diacylglycerol biosynthesis I
Evidence in the reference record: experimental

Summary (from the reference record of this pathway):
Phospholipids are the major structural components of biological membranes in plants, animals, and yeasts. In plants, phospholipids predominate extra-chloroplast membranes including the plasma membrane, mitochondria membrane, endoplasmic reticulum, and microsomal membrane, with phosphatidylcholine and phosphatidylethanolamine being the major constituents. Phospholipids are mostly synthesized in the endoplasmic reticulum membrane. Once synthesized, they are transported to other phospholipid containing membranes. There are at least three different pathways contribute to phosphatidylethanolamine biosynthesis, the decarboxylation pathway (depicted here), the phosphoethanolamine transfer pathway (phosphatidylethanolamine biosynthesis II), and the base (head group) exchange reaction (an L-1-phosphatidylethanolamine + L-serine → a 3-O-sn-phosphatidyl-L-serine + ethanolamine). The phosphoethanolamine transfer pathway (phosphatidylethanolamine biosynthesis II) is believed to be the major pathway in phosphatidylserine biosynthesis.

Steps:
1. a CDP-diacylglycerol + L-serine => CMP + a phosphatidylserine + H+ (EC 2.7.8.8; PHOSPHASERSYN-RXN)
   enzyme: CDP-diacylglycerol--serine O-phosphatidyltransferase, encoded by Zm00027ab104370, Zm00027ab127290, Zm00027ab157280, Zm00027ab253170, Zm00027ab300420, Zm00027ab339650, Zm00027ab340290, Zm00027ab347770
2. a phosphatidylserine + H+ => a phosphatidylethanolamine + CO2 (EC 4.1.1.65; PHOSPHASERDECARB-RXN)
   enzyme: phosphatidylserine decarboxylase, encoded by Zm00027ab367630

Genes (9): Zm00027ab104370, Zm00027ab127290, Zm00027ab157280, Zm00027ab253170, Zm00027ab300420, Zm00027ab339650, Zm00027ab340290, Zm00027ab347770, Zm00027ab367630
